Fatty acid metabolism in Leptidea sinapis

Class: Lipid metabolism. Proteins placed by automatic annotation (unreviewed entries).

Other members. Genes: LSINAPIS_LOCUS5245 (A0A5E4Q7H3)
